Tetrahydrofolate interconversion in Cryptosporidium andersoni

Class: One-carbon metabolism. Proteins placed by automatic annotation (unreviewed entries).

Member: glycine hydroxymethyltransferase (EC 2.1.2.1). Genes: cand_023400 (A0A1J4MVT7)
  (6R)-5,10-methylene-5,6,7,8-tetrahydrofolate + glycine + H2O = (6S)-5,6,7,8-tetrahydrofolate + L-serine [RHEA:15481]
Other members. Genes: cand_022490 (A0A1J4MRN8), cand_023360 (A0A1J4MRX3)
